Ass1
Organism: Mus musculus (translated from human by orthology)
Evidence: text mining, prediction, high-throughput screens or automatic expansion of pathway diagrams; not curated as such by hand
Identifier: P16460
Protein name: Argininosuccinate synthase

Text-mined or predicted regulation:
1. Transcription factors without a cited paper, each regulates transcription of Ass1: Atf4, E2f6, Esrra, Foxp2, Klf13, Max, Maz, Nr2f1, Nr2f6, Nr5a2, Srebf2, Tfap4, Thap1, Twist1, Zbtb7a, Zhx1 [ReMap, DoRothEA confidence D]; Cebpa [ARACNe-GTEx, PAZAR, DoRothEA confidence D]; Ctcf, E2f1, Egr1, Esr1, Fos, Foxa1, Gata2, Gata3, Stat1, Tal1, Tfap2c [PAZAR, DoRothEA confidence D]; Ep300, Nfya, Nfyb, Usf1 [ENCODE-distal]; Hnf4a [ARACNe-GTEx, PAZAR, ReMap, DoRothEA confidence B]; Mycn [HOCOMOCO, ReMap, DoRothEA confidence C]; Prdm14, Znf263 [PAZAR, ReMap, DoRothEA confidence B]